Pathway: Lipopolysaccharide biosynthesis - Runella sp. SP2
KEGG pathway rup00540
Organism: Runella sp. SP2 (Prokaryotes > Bacteria > Bacteroidota > Runella)
Genes are placed on KEGG's reference pathway by orthology. The organism may not use every step.
Class: Metabolism > Glycan biosynthesis and metabolism

Lipopolysaccharide (LPS) is the major component of the outer membrane of Gram-negative bacteria consisting of three domains: a hydrophobic anchor called lipid A, a non-repeating core oligosaccharide (OS) and a repetitive glycan polymer called O-antigen or O-polysaccharide (O-PS). The enzymes for the biosynthesis of lipid A are well conserved among Gram-negative bacterial species. The core OS connecting lipid A with O-antigen is divided into inner and outer parts. Five core types, K-12 and R1-R4, are identified in Escherichia coli, with the common inner part composed of Kdo (ketodeoxyoctulosonic acid) and Hep (heptose) residues and the outer part made of various sugar residues. O-antigen is the most variable part used for serotyping of pathogenic Escherichia coli, where about 170 types are known. All three domains are involved in toxicity, pathogenicity, antimicrobial resistance and other activities.

## KDO2-lipid A biosynthesis, Raetz pathway, LpxL-LpxM type (module M00060, partly present)
(1) UDP-N-acetyl-alpha-D-glucosamine => UDP-3-O-(3-hydroxytetradecanoyl)-N-acetylglucosamine. (3R)-3-Hydroxytetradecanoyl-[acyl-carrier protein] + UDP-N-acetyl-alpha-D-glucosamine <=> Acyl-carrier protein + UDP-3-O-(3-hydroxytetradecanoyl)-N-acetylglucosamine (R04567, EC 2.3.1.129). Catalysed by UDP-N-acetylglucosamine acyltransferase: DTQ70_18190.
(2) UDP-3-O-(3-hydroxytetradecanoyl)-N-acetylglucosamine => UDP-3-O-(3-hydroxytetradecanoyl)-D-glucosamine. UDP-3-O-(3-hydroxytetradecanoyl)-N-acetylglucosamine + H2O <=> UDP-3-O-(3-hydroxytetradecanoyl)-D-glucosamine + Acetate (R04587, EC 3.5.1.108). Catalysed by UDP-3-O-[3-hydroxymyristoyl] N-acetylglucosamine deacetylase / 3-hydroxyacyl-[acyl-carrier-protein] dehydratase: DTQ70_18185.
(3) UDP-3-O-(3-hydroxytetradecanoyl)-D-glucosamine => UDP-2,3-bis(3-hydroxytetradecanoyl)glucosamine. UDP-3-O-(3-hydroxytetradecanoyl)-D-glucosamine + (3R)-3-Hydroxytetradecanoyl-[acyl-carrier protein] <=> UDP-2,3-bis(3-hydroxytetradecanoyl)glucosamine + Acyl-carrier protein (R04550, EC 2.3.1.191). Catalysed by UDP-3-O-[3-hydroxymyristoyl] glucosamine N-acyltransferase: lpxD (DTQ70_18180).
(4) UDP-2,3-bis(3-hydroxytetradecanoyl)glucosamine => Lipid X. UDP-2,3-bis(3-hydroxytetradecanoyl)glucosamine + H2O <=> UMP + Lipid X (R04549, EC 3.6.1.54). Catalysed by UDP-2,3-diacylglucosamine hydrolase: DTQ70_18750.
(5) UDP-2,3-bis(3-hydroxytetradecanoyl)glucosamine + Lipid X => Lipid A disaccharide. UDP-2,3-bis(3-hydroxytetradecanoyl)glucosamine + Lipid X <=> UDP + Lipid A disaccharide (R04606, EC 2.4.1.182). Catalysed by lipid-A-disaccharide synthase: DTQ70_17570.
(6) Lipid A disaccharide => 2,3,2'3'-Tetrakis(3-hydroxytetradecanoyl)-D-glucosaminyl-1,6-beta-D-glucosamine 1,4'-bisphosphate. ATP + Lipid A disaccharide <=> ADP + 2,3,2'3'-Tetrakis(3-hydroxytetradecanoyl)-D-glucosaminyl-1,6-beta-D-glucosamine 1,4'-bisphosphate (R04657, EC 2.7.1.130). Catalysed by tetraacyldisaccharide 4'-kinase: lpxK (DTQ70_00775).
(7) 2,3,2'3'-Tetrakis(3-hydroxytetradecanoyl)-D-glucosaminyl-1,6-beta-D-glucosamine 1,4'-bisphosphate => 3-Deoxy-D-manno-octulosonyl-lipid IV(A). 2,3,2'3'-Tetrakis(3-hydroxytetradecanoyl)-D-glucosaminyl-1,6-beta-D-glucosamine 1,4'-bisphosphate + CMP-3-deoxy-D-manno-octulosonate <=> 3-Deoxy-D-manno-octulosonyl-lipid IV(A) + CMP (R04658, EC 2.4.99.12). Catalysed by 3-deoxy-D-manno-octulosonic-acid transferase: DTQ70_17055.
(8) 3-Deoxy-D-manno-octulosonyl-lipid IV(A) => KDO2-lipid IVA. 3-Deoxy-D-manno-octulosonyl-lipid IV(A) + CMP-3-deoxy-D-manno-octulosonate <=> KDO2-lipid IVA + CMP (R05074, EC 2.4.99.13). Catalysed by 3-deoxy-D-manno-octulosonic-acid transferase: DTQ70_17055.
(9) KDO2-lipid IVA => Lauroyl-KDO2-lipid IV(A). Dodecanoyl-[acyl-carrier protein] + KDO2-lipid IVA <=> Lauroyl-KDO2-lipid IV(A) + Acyl-carrier protein (R05146, EC 2.3.1.241). Catalysed by Kdo2-lipid IVA lauroyltransferase/acyltransferase: DTQ70_19605, DTQ70_03500.
(10) Lauroyl-KDO2-lipid IV(A) => KDO2-lipid A. Reaction R05075. No gene is listed for this step.

## Further reactions
D-Arabinose 5-phosphate => 3-Deoxy-D-manno-octulosonate 8-phosphate. 3-Deoxy-D-manno-octulosonate 8-phosphate + Orthophosphate <=> Phosphoenolpyruvate + D-Arabinose 5-phosphate + H2O (R03254, EC 2.5.1.55). Catalysed by 2-dehydro-3-deoxyphosphooctonate aldolase (KDO 8-P synthase): DTQ70_08815.
3-Deoxy-D-manno-octulosonate 8-phosphate => 3-Deoxy-D-manno-octulosonate. 3-Deoxy-D-manno-octulosonate 8-phosphate + H2O <=> 3-Deoxy-D-manno-octulosonate + Orthophosphate (R03350, EC 3.1.3.45). Catalysed by 3-deoxy-D-manno-octulosonate 8-phosphate phosphatase (KDO 8-P phosphatase): DTQ70_21575, DTQ70_23890.
3-Deoxy-D-manno-octulosonate => CMP-3-deoxy-D-manno-octulosonate. CTP + 3-Deoxy-D-manno-octulosonate <=> Diphosphate + CMP-3-deoxy-D-manno-octulosonate (R03351, EC 2.7.7.38). Catalysed by 3-deoxy-manno-octulosonate cytidylyltransferase (CMP-KDO synthetase): kdsB (DTQ70_11345).
Sedoheptulose 7-phosphate <=> D-glycero-beta-D-manno-Heptose 7-phosphate (R05645, EC 5.3.1.28). Catalysed by D-sedoheptulose 7-phosphate isomerase: DTQ70_14715.
D-glycero-beta-D-manno-Heptose 7-phosphate => D-glycero-beta-D-manno-Heptose 1,7-bisphosphate. ATP + D-glycero-beta-D-manno-Heptose 7-phosphate <=> ADP + D-glycero-beta-D-manno-Heptose 1,7-bisphosphate (R05646, EC 2.7.1.167). Catalysed by D-glycero-beta-D-manno-heptose-7-phosphate kinase: DTQ70_18405.
D-glycero-beta-D-manno-Heptose 1,7-bisphosphate => D-glycero-beta-D-manno-Heptose 1-phosphate. D-glycero-beta-D-manno-Heptose 1,7-bisphosphate + H2O <=> D-glycero-beta-D-manno-Heptose 1-phosphate + Orthophosphate (R05647, EC 3.1.3.82). Catalysed by D-glycero-D-manno-heptose 1,7-bisphosphate phosphatase: DTQ70_03170.
D-glycero-beta-D-manno-Heptose 1-phosphate => ADP-D-glycero-beta-D-manno-heptose. ATP + D-glycero-beta-D-manno-Heptose 1-phosphate <=> Diphosphate + ADP-D-glycero-beta-D-manno-heptose (R05644, EC 2.7.7.70). Catalysed by D-glycero-beta-D-manno-heptose 1-phosphate adenylyltransferase: rfaE2 (DTQ70_19570).
ADP-D-glycero-beta-D-manno-heptose <=> ADP-L-glycero-beta-D-manno-heptose (R05176, EC 5.1.3.20). Catalysed by ADP-L-glycero-D-manno-heptose 6-epimerase: rfaD (DTQ70_17555).
Sedoheptulose 7-phosphate <=> D-glycero-alpha-D-manno-Heptose 7-phosphate (R09769, EC 5.3.1.28). Catalysed by D-sedoheptulose 7-phosphate isomerase: DTQ70_14715.
D-glycero-alpha-D-manno-Heptose 1,7-bisphosphate => D-glycero-alpha-D-manno-Heptose 1-phosphate. D-glycero-alpha-D-manno-Heptose 1,7-bisphosphate + H2O <=> D-glycero-alpha-D-manno-Heptose 1-phosphate + Orthophosphate (R09771, EC 3.1.3.83). Catalysed by D-glycero-D-manno-heptose 1,7-bisphosphate phosphatase: DTQ70_03170.
Octadecanoyl-[acyl-carrier protein] + H. pylori KDO2-lipid IVA <=> Stearoyl-KDO2-lipid IVA + Acyl-carrier protein (R12193, EC 2.3.1.-). Catalysed by Kdo2-lipid IVA lauroyltransferase/acyltransferase: DTQ70_19605, DTQ70_03500.
3-Deoxy-D-manno-octulosonyl-lipid IV(A) + CMP-3-deoxy-D-manno-octulosonate <=> Di[3-deoxy-D-manno-octulosonyl]-lipid IV(A) + CMP (R06285, EC 2.4.99.13). Catalysed by 3-deoxy-D-manno-octulosonic-acid transferase: DTQ70_17055.

## Other genes on the map
DTQ70_20525: lipopolysaccharide heptosyltransferase family protein [K02849; EC 2.4.99.25]
DTQ70_12645: ADP-heptose--LPS heptosyltransferase [K02849; EC 2.4.99.25]
DTQ70_02910: glycosyltransferase family 8 protein [K03276; EC 2.4.1.-]
